A KEGG organism pathway
Organism: Planctobacterium marinum (Prokaryotes > Bacteria > other Gammaproteobacteria > Planctobacterium)
The steps and any description are KEGG's general ones. This genome's genes are matched to them by orthology.
Only part of this genome's gene assignments is listed here.

[Reactions]
  L-Asparagine => L-Aspartate. L-Asparagine + H2O <=> L-Aspartate + Ammonia (R00485, EC 3.5.1.1). Catalysed by L-asparaginase: ansA (MACH26_15000).
  3-Cyano-L-alanine => gamma-Glutamyl-beta-cyanoalanine. 3-Cyano-L-alanine + L-Glutamate <=> gamma-Glutamyl-beta-cyanoalanine + H2O (R03970, EC 2.3.2.2). Catalysed by gamma-glutamyltranspeptidase / glutathione hydrolase: ggtB (MACH26_06380), ggt (MACH26_18040).
  3-Aminopropiononitrile => gamma-Glutamyl-beta-aminopropiononitrile. 3-Aminopropiononitrile + L-Glutamate <=> gamma-Glutamyl-beta-aminopropiononitrile + H2O (R03971, EC 2.3.2.2). Catalysed by gamma-glutamyltranspeptidase / glutathione hydrolase: ggtB, ggt.
  Dhurrin => (S)-4-Hydroxymandelonitrile. Dhurrin + H2O <=> (S)-4-Hydroxymandelonitrile + beta-D-Glucose (R10035, EC 3.2.1.21). Catalysed by beta-glucosidase: celD_1 (MACH26_02970), celD_2 (MACH26_26530), MACH26_26620, MACH26_26630; beta-glucosidase: bgl (MACH26_02980), MACH26_29500.
  Glycine <=> L-Serine. 5,10-Methylenetetrahydrofolate + Glycine + H2O <=> Tetrahydrofolate + L-Serine (R00945, EC 2.1.2.1). Catalysed by glycine hydroxymethyltransferase: glyA (MACH26_30760).
  Prunasin => Mandelonitrile. Prunasin + H2O <=> Mandelonitrile + D-Glucose (R02558, EC 3.2.1.21). Catalysed by beta-glucosidase: celD_1, celD_2, MACH26_26620, MACH26_26630; beta-glucosidase: bgl, MACH26_29500.
  Amygdalin => Prunasin. Prunasin + D-Glucose <=> Amygdalin + H2O (R02985, EC 3.2.1.21). Catalysed by beta-glucosidase: celD_1, celD_2, MACH26_26620, MACH26_26630; beta-glucosidase: bgl, MACH26_29500.
  Lotaustralin => (2R)-2-Hydroxy-2-methylbutanenitrile. Lotaustralin + H2O <=> (2R)-2-Hydroxy-2-methylbutanenitrile + beta-D-Glucose (R10039, EC 3.2.1.21). Catalysed by beta-glucosidase: celD_1, celD_2, MACH26_26620, MACH26_26630; beta-glucosidase: bgl, MACH26_29500.
  Linamarin => Acetone cyanohydrin. Linamarin + H2O <=> Acetone cyanohydrin + beta-D-Glucose (R10040, EC 3.2.1.21). Catalysed by beta-glucosidase: celD_1, celD_2, MACH26_26620, MACH26_26630; beta-glucosidase: bgl, MACH26_29500.

The pathway described above: Cyanoamino acid metabolism - Planctobacterium marinum
KEGG pathway pmaw00460
Class: Metabolism > Metabolism of other amino acids
